Pathway: Carbon fixation in photosynthetic organisms - Cytobacillus dafuensis
KEGG pathway bda00710
Organism: Cytobacillus dafuensis (Prokaryotes > Bacteria > Bacilli > Cytobacillus)
Genes are placed on KEGG's reference pathway by orthology. The organism may not use every step.
Only part of this genome's gene assignments is listed here.
Class: Metabolism > Energy metabolism

Reductive pentose phosphate cycle (Calvin cycle) (module M00165, partly present):
(1) CO2 + D-Ribulose 1,5-bisphosphate => 3-Phospho-D-glycerate. Reaction R00024.
(2) 3-Phospho-D-glycerate => 3-Phospho-D-glyceroyl phosphate. Reaction R01512.
(3) 3-Phospho-D-glyceroyl phosphate => D-Glyceraldehyde 3-phosphate. D-Glyceraldehyde 3-phosphate + Orthophosphate + NAD+ <=> 3-Phospho-D-glyceroyl phosphate + NADH + H+ (R01061, EC 1.2.1.12, 1.2.1.59). Catalysed by glyceraldehyde 3-phosphate dehydrogenase (phosphorylating): gap (FSZ17_20875); glyceraldehyde-3-phosphate dehydrogenase (NAD(P)+) (phosphorylating): FSZ17_17380. Alternatively: D-Glyceraldehyde 3-phosphate + Orthophosphate + NADP+ <=> 3-Phospho-D-glyceroyl phosphate + NADPH + H+ (R01063, EC 1.2.1.59). Catalysed by glyceraldehyde-3-phosphate dehydrogenase (NAD(P)+) (phosphorylating): FSZ17_17380.
(4) D-Glyceraldehyde 3-phosphate <=> Glycerone phosphate (R01015, EC 5.3.1.1). Catalysed by triosephosphate isomerase (TIM): FSZ17_20865.
(5) D-Glyceraldehyde 3-phosphate + Glycerone phosphate => D-Fructose 1,6-bisphosphate. Reaction R01068.
(6) D-Fructose 1,6-bisphosphate => D-Fructose 6-phosphate. D-Fructose 1,6-bisphosphate + H2O <=> D-Fructose 6-phosphate + Orthophosphate (R00762, EC 3.1.3.11). Catalysed by fructose-1,6-bisphosphatase II: glpX (FSZ17_22080).
(7) D-Fructose 6-phosphate + D-Glyceraldehyde 3-phosphate <=> D-Erythrose 4-phosphate + D-Xylulose 5-phosphate (R01067, EC 2.2.1.1). Catalysed by transketolase: tkt (FSZ17_10425).
(8) D-Erythrose 4-phosphate + Glycerone phosphate => Sedoheptulose 1,7-bisphosphate. Reaction R01829.
(9) From the product of step 7: D-Erythrose 4-phosphate + D-Fructose 6-phosphate => Sedoheptulose 7-phosphate + D-Glyceraldehyde 3-phosphate. Sedoheptulose 7-phosphate + D-Glyceraldehyde 3-phosphate <=> D-Erythrose 4-phosphate + D-Fructose 6-phosphate (R08575, EC 2.2.1.2). Catalysed by transaldolase: fsa (FSZ17_22090).
(10) From the product of step 8: Sedoheptulose 1,7-bisphosphate => Sedoheptulose 7-phosphate. Reaction R01845.
(11) Sedoheptulose 7-phosphate + D-Glyceraldehyde 3-phosphate <=> D-Ribose 5-phosphate + D-Xylulose 5-phosphate (R01641, EC 2.2.1.1). Catalysed by transketolase: tkt.
(12) D-Ribose 5-phosphate <=> D-Ribulose 5-phosphate (R01056, EC 5.3.1.6). Catalysed by ribose 5-phosphate isomerase B: rpiB (FSZ17_22000).
(13) From the product of step 11: D-Xylulose 5-phosphate => D-Ribulose 5-phosphate. Reaction R01529.
(14) D-Ribulose 5-phosphate => D-Ribulose 1,5-bisphosphate. Reaction R01523.

Further reactions:
* Oxaloacetate => (S)-Malate. (S)-Malate + NAD+ <=> Oxaloacetate + NADH + H+ (R00342, EC 1.1.1.37). Catalysed by malate dehydrogenase: mdh (FSZ17_17430).
* Pyruvate => Phosphoenolpyruvate. ATP + Pyruvate + Orthophosphate <=> AMP + Phosphoenolpyruvate + Diphosphate (R00206, EC 2.7.9.1). Catalysed by pyruvate, orthophosphate dikinase: FSZ17_03635.
* Oxaloacetate => Phosphoenolpyruvate. ATP + Oxaloacetate <=> ADP + Phosphoenolpyruvate + CO2 (R00341, EC 4.1.1.49). Catalysed by phosphoenolpyruvate carboxykinase (ATP): pckA (FSZ17_18195).
